2015348.3 (emmamglass/ProbioticsAndWomensHealth): Synthesis and degradation of ketone bodies
Organism: Burkholderia aenigmatica
4 reactions and 11 genes.
The model file names no subsystems; reactions are grouped by the subsystem or pathway that their identifiers have in BiGG, VMH, KEGG or MetaCyc, so a group may be only a fragment of its pathway.
Gene identifiers with a prefix, such as pspu:NA29_08265, appear to be sequence matches in KEGG and can belong to other species.

- HMG-CoA -> Acetyl-CoA + Acetoacetate in the cytosol. Hydroxymethylglutaryl Coenzyme A Lyase (EC 4.1.3.4), encoded by pspu:NA29_08265 or bcon:NL30_14570 or bcon:NL30_27890.
- H+ + Acetoacetate -> Acetone + CO2 in the cytosol. Acetoacetate Carboxy-Lyase (Acetone-Forming) (EC 4.1.1.4), encoded by bur:Bcep18194_B3166.
- NAD + (R)-3-Hydroxybutanoate <-> NADH + H+ + Acetoacetate in the cytosol. 3-Hydroxybutanoate:Nad+ Oxidoreductase, Glyoxysome (EC 1.1.1.30), encoded by bcep:APZ15_16375 or bcn:Bcen_5146 or nmg:Nmag_2284 or fha:CDV26_10570.
- Acetoacetate + Succinyl-CoA <-> Succinate + Acetoacetyl-CoA in the cytosol. Succinyl-Coa:Acetoacetate Coa-Transferase (EC 2.8.3.5), encoded by bcon:NL30_08375 or bcep:APZ15_11165 or bfv:C628_06315.

Genes: pspu:NA29_08265, bcon:NL30_14570, bcon:NL30_27890, bur:Bcep18194_B3166, bcep:APZ15_16375, bcn:Bcen_5146, nmg:Nmag_2284, fha:CDV26_10570, bcon:NL30_08375, bcep:APZ15_11165, bfv:C628_06315